Ribosome - Mycoplasma mobile
KEGG pathway mmo03010
Organism: Mycoplasma mobile (Prokaryotes > Bacteria > Mycoplasmatota > Mesomycoplasma)
Genes are placed on KEGG's reference pathway by orthology. The organism may not use every step.
Class: Genetic Information Processing > Translation

[Genes]
* rpsA (MMOB5550): 30S ribosomal protein s1 [K02945]
* rpsB (MMOB1760): 30S ribosomal protein s2 [K02967]
* rpsC (MMOB2410): 30S ribosomal protein s3 [K02982]
* rpsD (MMOB0690): 30s ribosomal protein s4 [K02986]
* rpsE (MMOB2520): 30S ribosomal protein s5 [K02988]
* rpsF (MMOB2270): 30S ribosomal protein s6 [K02990]
* rpsG (MMOB3680): 30S ribosomal protein s7 [K02992]
* rpsH (MMOB2490): 30S ribosomal protein s8 [K02994]
* rpsI (MMOB2300): 30S ribosomal protein s9 [K02996]
* rpsJ (MMOB2340): 30S ribosomal protein s10 [K02946]
* rpsK (MMOB2600): 30S ribosomal protein s11 [K02948]
* rpsL (MMOB3690): 30S ribosomal protein s12 [K02950]
* rpsM (MMOB2590): 30S ribosomal protein s13 [K02952]
* rpsN (MMOB2480): 30S ribosomal protein s14 [K02954]
* rpsO (MMOB4690): 30S ribosomal protein s15 [K02956]
* rpsP (MMOB4300): 30S ribosomal protein s16 [K02959]
* rpsQ (MMOB2440): 30S ribosomal protein s17 [K02961]
* rpsR (MMOB2250): 30S ribosomal protein s18 [K02963]
* rpsS (MMOB2390): 30S ribosomal protein s19 [K02965]
* rpsT (MMOB5200): 30S ribosomal protein s20 [K02968]
* rplA (MMOB1390): 50S ribosomal protein l1 [K02863]
* rplB (MMOB2380): 50S ribosomal protein l2 [K02886]
* rplC (MMOB2350): 50S ribosomal protein l3 [K02906]
* rplD (MMOB2360): 50S ribosomal protein l4 [K02926]
* rplE (MMOB2470): 50S ribosomal protein l5 [K02931]
* rplF (MMOB2500): 50S ribosomal protein l6 [K02933]
* rplL (MMOB5340): 50S ribosomal protein l7/l12 [K02935]
* rplI (MMOB1720): 50S ribosomal protein l9 [K02939]
* rplJ (MMOB5330): 50S ribosomal protein l10 [K02864]
* rplK (MMOB1400): 50S ribosomal protein l11 [K02867]
* rplM (MMOB2290): 50S ribosomal protein l13 [K02871]
* rplN (MMOB2450): 50S ribosomal protein l14 [K02874]
* rplO (MMOB2530): 50S ribosomal protein l15 [K02876]
* rplP (MMOB2420): 50S ribosomal protein l16 [K02878]
* rplQ (MMOB2620): 50S ribosomal protein l17 [K02879]
* rplR (MMOB2510): 50S ribosomal protein l18 [K02881]
* rplS (MMOB4280): 50S ribosomal protein l19 [K02884]
* rplT (MMOB6270): 50S ribosomal protein l20 [K02887]
* rplU (MMOB3040): 50S ribosomal protein l21 [K02888]
* rplV (MMOB2400): 50S ribosomal protein l22 [K02890]
* rplW (MMOB2370): 50S ribosomal protein l23 [K02892]
* rplX (MMOB2460): 50S ribosomal protein l24 [K02895]
* rpmA (MMOB3050): 50S ribosomal protein l27 [K02899]
* rpmB (MMOB4150): 50S ribosomal protein l28 [K02902]
* rpmC (MMOB2430): 50S ribosomal protein l29 [K02904]
* rpmE (MMOB1280): ribosomal protein l31 [K02909]
* rpmF (MMOB3560): 50S ribosomal protein l32 [K02911]
* rpmG (MMOB5490): 50S ribosomal protein L33 [K02913]
* rpmH (MMOB6320): 50S ribosomal protein l34 [K02914]
* rpmI (MMOB6280): 50S ribosomal protein l35 [K02916]
* rpmJ (MMOB2580): 50S ribosomal protein l36 [K02919]
* MMOB9320: 16S ribosomal RNA [K01977]
* MMOB9310: 23S ribosomal RNA [K01980]
* MMOB9090: 5S ribosomal RNA [K01985]
